L-leucine degradation in Temnothorax curvispinosus

Class: Amino-acid degradation. Proteins placed by automatic annotation (unreviewed entries).

Sub-pathway: (S)-3-hydroxy-3-methylglutaryl-CoA from 3-isovaleryl-CoA
Step 1 of 3: isovaleryl-CoA dehydrogenase (EC 1.3.8.4); short-chain acyl-CoA dehydrogenase (EC 1.3.8.1). Genes: LOC112466815 (A0A6J1RDF1)
  3-methylbutanoyl-CoA + oxidized [electron-transfer flavoprotein] + H(+) = 3-methylbut-2-enoyl-CoA + reduced [electron-transfer flavoprotein] [RHEA:12276]
  pentanoyl-CoA + oxidized [electron-transfer flavoprotein] + H(+) = (2E)-pentenoyl-CoA + reduced [electron-transfer flavoprotein] [RHEA:43456]
  butanoyl-CoA + oxidized [electron-transfer flavoprotein] + H(+) = (2E)-butenoyl-CoA + reduced [electron-transfer flavoprotein] [RHEA:24004]
  hexanoyl-CoA + oxidized [electron-transfer flavoprotein] + H(+) = (2E)-hexenoyl-CoA + reduced [electron-transfer flavoprotein] [RHEA:43464]
Step 2 of 3: methylcrotonoyl-CoA carboxylase (EC 6.4.1.4). Genes: LOC112458488 (A0A6J1QAR7)
  3-methylbut-2-enoyl-CoA + hydrogencarbonate + ATP = 3-methyl-(2E)-glutaconyl-CoA + ADP + phosphate + H(+) [RHEA:13589]
